Organism: Hymenobacter setariae. Proteins placed by automatic annotation (unreviewed entries).

Sub-pathway: L-homoserine from L-aspartate
Step 1 of 3: aspartate kinase (EC 2.7.2.4). Genes: FNT36_02600 (A0A558C2G4)
  L-aspartate + ATP = 4-phospho-L-aspartate + ADP [RHEA:23776]
Step 1 of 3: aspartate kinase (EC 2.7.2.4); homoserine dehydrogenase (EC 1.1.1.3). Genes: thrA (FNT36_13095, A0A558BV66)
  L-aspartate + ATP = 4-phospho-L-aspartate + ADP [RHEA:23776]
  L-homoserine + NAD(+) = L-aspartate 4-semialdehyde + NADH + H(+) [RHEA:15757]
  L-homoserine + NADP(+) = L-aspartate 4-semialdehyde + NADPH + H(+) [RHEA:15761]
Step 2 of 3: aspartate-semialdehyde dehydrogenase (EC 1.2.1.11). Genes: asd (FNT36_08880, A0A558BYI0)
  L-aspartate 4-semialdehyde + phosphate + NADP(+) = 4-phospho-L-aspartate + NADPH + H(+) [RHEA:24284]
Step 3 of 3: homoserine dehydrogenase (EC 1.1.1.3). Genes: FNT36_17510 (A0A558BSI2)
  L-homoserine + NADP(+) = L-aspartate 4-semialdehyde + NADPH + H(+) [RHEA:15761]

Sub-pathway: L-methionine from L-homocysteine (MetE route)
Step 1 of 1: 5-methyltetrahydropteroyltriglutamate--homocysteine S-methyltransferase (EC 2.1.1.14). Genes: metE (FNT36_00350, A0A558C1I0)
  5-methyltetrahydropteroyltri-L-glutamate + L-homocysteine = tetrahydropteroyltri-L-glutamate + L-methionine [RHEA:21196]

Sub-pathway: L-methionine from L-homocysteine (MetH route)
Step 1 of 1: methionine synthase (EC 2.1.1.13). Genes: metH (FNT36_06765, A0A558BXA9)
  (6S)-5-methyl-5,6,7,8-tetrahydrofolate + L-homocysteine = (6S)-5,6,7,8-tetrahydrofolate + L-methionine [RHEA:11172]

Sub-pathway: O-acetyl-L-homoserine from L-homoserine
Step 1 of 1: homoserine O-acetyltransferase (EC 2.3.1.31). Genes: metX (FNT36_08655, A0A558BYC6)
  L-homoserine + acetyl-CoA = O-acetyl-L-homoserine + CoA [RHEA:13701]

Pathway: L-methionine biosynthesis via de novo pathway (amino-acid biosynthesis) in Hymenobacter setariae.
